A KEGG organism pathway
Organism: Streptomyces tanashiensis (Prokaryotes > Bacteria > Actinomycetota > Streptomyces)
Genes are placed on KEGG's reference pathway by orthology. The organism may not use every step.

Reactions
  dTDP-glucose => dTDP-4-oxo-6-deoxy-D-glucose. dTDP-glucose <=> dTDP-4-oxo-6-deoxy-D-glucose + H2O (R06513, EC 4.2.1.46). Catalysed by dTDP-glucose 4,6-dehydratase: rfbB (LDH80_09655), LDH80_38070.
  dTDP-4-oxo-6-deoxy-D-glucose => dTDP-3,4-dioxo-2,6-dideoxy-D-glucose. dTDP-4-oxo-6-deoxy-D-glucose <=> dTDP-3,4-dioxo-2,6-dideoxy-D-glucose + H2O (R05518, EC 4.2.1.159). Catalysed by dTDP-4-dehydro-6-deoxy-alpha-D-glucopyranose 2,3-dehydratase: LDH80_09650.
  dTDP-3,4-dioxo-2,6-dideoxy-D-glucose => dTDP-3-amino-2,3,6-trideoxy-4-keto-D-glucose. dTDP-3,4-dioxo-2,6-dideoxy-D-glucose + L-Glutamate <=> dTDP-3-amino-2,3,6-trideoxy-4-keto-D-glucose + 2-Oxoglutarate (R06631, EC 2.6.1.-). Catalysed by dTDP-3-amino-2,3,6-trideoxy-4-keto-D-glucose/dTDP-3-amino-3,4,6-trideoxy-alpha-D-glucose/dTDP-2,6-dideoxy-D-kanosamine transaminase: LDH80_09665.

This pathway is Biosynthesis of vancomycin group antibiotics - Streptomyces tanashiensis.
KEGG pathway staa01055
Class: Metabolism > Metabolism of terpenoids and polyketides
